Lactiplantibacillus plantarum CNEI-KCA4
=======================================

Carbohydrate-active enzymes of this genome, by CAZy family (locus or protein name [GenBank protein]).
Taxonomy ID: 1590
Lineage: cellular organisms; Bacteria; Bacillati; Bacillota; Bacilli; Lactobacillales; Lactobacillaceae; Lactiplantibacillus
Glycoside Hydrolases (GH) in 54 proteins; GlycosylTransferases (GT) in 41 proteins; Carbohydrate Esterases (CE) in 1 proteins; Auxiliary Activitys (AA) in 1 proteins; Carbohydrate-Binding Modules (CBM) in 12 proteins

GH1
  HPB53_12850 [QJY43756.1]
  HPB53_12855 [QJY43757.1]
  HPB53_14330 [QJY44037.1]
  HPB53_13830 [QJY43942.1]
  HPB53_00670 [QJY41516.1]
  HPB53_01090 [QJY41596.1]
  HPB53_00675 [QJY41517.1]
  HPB53_00655 [QJY41513.1]
  HPB53_03170 [QJY41989.1]
GH2
  HPB53_00545 [QJY41493.1]
GH4
  HPB53_01050 [QJY41588.1]
  HPB53_01070 [QJY41592.1]
GH13
  HPB53_14670 [QJY44099.1]
  HPB53_11375 [QJY43479.1]
  HPB53_02135 [QJY41792.1]
  HPB53_02075 [QJY41780.1]
  HPB53_02050 [QJY41775.1]
  HPB53_01145 [QJY41607.1]
  HPB53_02120 [QJY41789.1]
  HPB53_01085 [QJY41595.1]
  HPB53_02400 (TreC) [QJY41844.1]
  HPB53_01460 [QJY41667.1]
GH20
  HPB53_01165 [QJY41611.1]
GH25
  HPB53_14155 [QJY44002.1]
  HPB53_12995 [QJY43783.1]
  HPB53_08900 [QJY43031.1]
  HPB53_06170 [QJY42536.1]
GH25+CBM50
  HPB53_04165 [QJY42166.1]
GH31
  HPB53_00705 [QJY41522.1]
GH32
  HPB53_02110 [QJY41787.1]
GH36
  HPB53_00555 [QJY41495.1]
GH38
  HPB53_14720 [QJY44384.1]
  HPB53_01100 [QJY41598.1]
GH42
  HPB53_00480 [QJY41480.1]
GH65
  HPB53_08740 [QJY43006.1]
  HPB53_02085 [QJY41782.1]
  HPB53_01475 [QJY41670.1]
  HPB53_00690 [QJY41520.1]
GH73
  HPB53_15775 [QJY44398.1]
  HPB53_12310 [QJY43655.1]
  HPB53_06085 [QJY42519.1]
GH78
  HPB53_00490 [QJY41482.1]
  HPB53_00500 [QJY41484.1]
GH85+CBM32
  HPB53_02090 [QJY41783.1]
GH92
  HPB53_01115 [QJY41601.1]
GH125
  HPB53_01105 [QJY41599.1]
GH126
  HPB53_04525 [QJY42233.1]
GH170
  HPB53_12810 [QJY43748.1]
  HPB53_00650 [QJY41512.1]
GHnc
  HPB53_04145 [QJY42162.1]
  HPB53_07275 [QJY42726.1]
GT2
  HPB53_09155 [QJY43077.1]
  HPB53_10460 [QJY43324.1]
  HPB53_12875 [QJY43761.1]
  HPB53_10280 [QJY43290.1]
  HPB53_04540 [QJY44321.1]
  HPB53_08885 (fragment) [QJY44347.1]
  HPB53_10135 [QJY43268.1]
  HPB53_12585 [QJY43705.1]
  HPB53_06260 [QJY42553.1]
  HPB53_06405 [QJY42581.1]
  HPB53_07850 [QJY42834.1]
  HPB53_06420 [QJY42584.1]
  HPB53_03040 [QJY41967.1]
  HPB53_07575 [QJY42780.1]
  HPB53_06400 [QJY42580.1]
GT4
  HPB53_10290 [QJY43292.1]
  HPB53_12360 [QJY43663.1]
  HPB53_13115 (Asp1) [QJY43806.1]
  HPB53_10295 [QJY43293.1]
  HPB53_13120 [QJY43807.1]
  HPB53_11800 [QJY43559.1]
  HPB53_06690 [QJY42629.1]
  HPB53_06270 [QJY42555.1]
  HPB53_06265 [QJY42554.1]
  HPB53_06820 [QJY42643.1]
  HPB53_06410 [QJY42582.1]
  HPB53_06855 (Asp1) [QJY42650.1]
  HPB53_06685 [QJY42628.1]
  HPB53_06850 [QJY42649.1]
  HPB53_06355 [QJY42571.1]
GT5
  HPB53_01450 (GlgA) [QJY41665.1]
GT26
  HPB53_03670 [QJY42078.1]
GT28
  HPB53_10675 (MurG) [QJY43366.1]
GT35
  HPB53_01455 [QJY41666.1]
GT51
  HPB53_08835 [QJY43021.1]
  HPB53_07470 [QJY42760.1]
GT113
  HPB53_06290 [QJY42559.1]
GT119
  HPB53_10450 [QJY43322.1]
  HPB53_11485 [QJY43500.1]
GT125
  HPB53_06285 [QJY42558.1]
GTnc
  HPB53_06385 [QJY42577.1]
CE9
  HPB53_03660 (NagA) [QJY42076.1]
AA10
  HPB53_08620 [QJY42982.1]
CBM34+GH13
  HPB53_12765 [QJY43740.1]
CBM50
  HPB53_13125 [QJY43808.1]
  HPB53_13130 [QJY43809.1]
  HPB53_09370 [QJY43120.1]
  HPB53_02565 [QJY41876.1]
  HPB53_00295 [QJY41446.1]
  HPB53_02570 [QJY41877.1]
CBM50+CBM50
  HPB53_10550 [QJY43341.1]
CBM50+GHnc
  HPB53_13845 [QJY43945.1]
  HPB53_13850 [QJY44379.1]